KLHL11
Organism: Homo sapiens
Evidence: text mining, prediction, high-throughput screens or automatic expansion of pathway diagrams; not curated as such by hand
Identifier: Q9NVR0
Protein name: Kelch-like protein 11

Text-mined or predicted regulation:
HIF1A (Hypoxia-inducible factor 1-alpha) regulates transcription of KLHL11 [PAZAR, DoRothEA confidence D; PMID 21447827]
Transcription factors without a cited paper, each regulates transcription of KLHL11: CEBPA, ETS1, TFAP2C [PAZAR, DoRothEA confidence D]; TGIF2 [ReMap, DoRothEA confidence D]